L-proline biosynthesis in Amycolatopsis acidiphila

Class: Amino-acid biosynthesis. Proteins placed by automatic annotation (unreviewed entries).

Sub-pathway: L-glutamate 5-semialdehyde from L-glutamate
Step 1 of 2: glutamate 5-kinase (EC 2.7.2.11). Genes: proB (FNH06_26470, A0A558A3K4)
  L-glutamate + ATP = L-glutamyl 5-phosphate + ADP [RHEA:14877]

Sub-pathway: L-proline from L-glutamate 5-semialdehyde
Step 1 of 1: pyrroline-5-carboxylate reductase (EC 1.5.1.2). Genes: proC (FNH06_30970, A0A558A016)
  L-proline + NAD(+) = (S)-1-pyrroline-5-carboxylate + NADH + 2 H(+) [RHEA:14105]
  L-proline + NADP(+) = (S)-1-pyrroline-5-carboxylate + NADPH + 2 H(+) [RHEA:14109]

Not placed at a step:
Other members. Genes: rocD (FNH06_35190, A0A557ZVX6)
